# Glycerolipid metabolism - Enterococcus faecium Aus0085
KEGG pathway efau00561
Organism: Enterococcus faecium Aus0085 (Prokaryotes > Bacteria > Bacilli > Enterococcus)
Genes are placed on KEGG's reference pathway by orthology. The organism may not use every step.
Class: Metabolism > Lipid metabolism

Reactions
* 1-Acyl-sn-glycerol 3-phosphate => Phosphatidate. Phosphatidate + CoA <=> 1-Acyl-sn-glycerol 3-phosphate + Acyl-CoA (R02241, EC 2.3.1.51). Catalysed by 1-acyl-sn-glycerol-3-phosphate acyltransferase: EFAU085_02571.
* Glycerol => sn-Glycerol 3-phosphate. ATP + Glycerol <=> ADP + sn-Glycerol 3-phosphate (R00847, EC 2.7.1.30). Catalysed by glycerol kinase: glpK (EFAU085_00313).
* Acyl phosphate + sn-Glycerol 3-phosphate => 1-Acyl-sn-glycerol 3-phosphate. Acyl phosphate + sn-Glycerol 3-phosphate <=> 1-Acyl-sn-glycerol 3-phosphate + Orthophosphate (R12241, EC 2.3.1.275). Catalysed by acyl phosphate:glycerol-3-phosphate acyltransferase: plsY (EFAU085_01169).
* 1,2-Diacyl-sn-glycerol => Phosphatidate. ATP + 1,2-Diacyl-sn-glycerol <=> ADP + Phosphatidate (R02240, EC 2.7.1.107). Catalysed by diacylglycerol kinase (ATP): EFAU085_01673.
* Diglucosyldiacylglycerol => Glycerophosphoglycoglycerolipid. Phosphatidylglycerol + Diglucosyldiacylglycerol <=> 1,2-Diacyl-sn-glycerol + Glycerophosphoglycoglycerolipid (R05081, EC 2.7.8.20). Catalysed by lipoteichoic acid synthase: EFAU085_00562, EFAU085_01812.
* Digalactosyl-diacylglycerol => 1,2-Diacyl-3-beta-D-galactosyl-sn-glycerol. Digalactosyl-diacylglycerol + H2O <=> 1,2-Diacyl-3-beta-D-galactosyl-sn-glycerol + D-Galactose (R04470, EC 3.2.1.22). Catalysed by alpha-galactosidase: EFAU085_01668.
* 1,2-Diacyl-sn-glycerol => 1,2-Diacyl-3-alpha-D-glucosyl-sn-glycerol. UDP-glucose + 1,2-Diacyl-sn-glycerol <=> UDP + 1,2-Diacyl-3-alpha-D-glucosyl-sn-glycerol (R10850, EC 2.4.1.337). Catalysed by 1,2-diacylglycerol 3-alpha-glucosyltransferase: EFAU085_01008.
* 1,2-Diacyl-3-alpha-D-glucosyl-sn-glycerol => alpha-Kojibiosyldiacylglycerol. UDP-glucose + 1,2-Diacyl-3-alpha-D-glucosyl-sn-glycerol <=> UDP + alpha-Kojibiosyldiacylglycerol (R05164, EC 2.4.1.208). Catalysed by 1,2-diacylglycerol-3-alpha-glucose alpha-1,2-glucosyltransferase: EFAU085_01007.
* alpha-Kojibiosyldiacylglycerol => Glycerophosphoglycoglycerolipid. Phosphatidylglycerol + alpha-Kojibiosyldiacylglycerol <=> 1,2-Diacyl-sn-glycerol + Glycerophosphoglycoglycerolipid (R10849, EC 2.7.8.20). Catalysed by lipoteichoic acid synthase: EFAU085_00562, EFAU085_01812.
* Glycerone => Glycerone phosphate. Phosphoenolpyruvate + Glycerone <=> Pyruvate + Glycerone phosphate (R01012, EC 2.7.1.121). Catalysed by phosphoenolpyruvate---glycerone phosphotransferase subunit DhaK: EFAU085_00329; phosphoenolpyruvate---glycerone phosphotransferase subunit DhaL: EFAU085_00330; phosphoenolpyruvate---glycerone phosphotransferase subunit DhaM: EFAU085_00328.
* D-Glycerate => 2-Phospho-D-glycerate. D-Glycerate + ATP <=> 2-Phospho-D-glycerate + ADP (R08572, EC 2.7.1.165). Catalysed by glycerate 2-kinase: EFAU085_00577, EFAU085_02879.
* Acyl-[acyl-carrier protein] => Acyl phosphate. Acyl-[acyl-carrier protein] + Orthophosphate <=> Acyl phosphate + Acyl-carrier protein (R12240, EC 2.3.1.274). Catalysed by phosphate acyltransferase: plsX (EFAU085_00095).
